# Notch signaling pathway - Strix uralensis (Ural owl)
KEGG pathway sura04330
Organism: Strix uralensis (Ural owl) (Eukaryotes > Animals > Birds > Strigiformes)
Derived from the reference map by orthology, which does not show that the pathway is active here.
Only part of this genome's gene assignments is listed here.
Class: Environmental Information Processing > Signal transduction

## Interactions and regulation (reference wiring, genes placed by orthology)
- MFNG/LFNG/RFNG activates and inhibits NOTCH1/NOTCH2.
- NOTCH1/NOTCH2 activates DTX4/DTX1/DTX2.
- NOTCH1/NOTCH2 is linked to RBPJ via Notch intracellular domain.
- RBPJ induces expression of HES1/HES4/141954049 [HES5] and HEY2/HEY1/HEYL.
- RBPJ binds SNW1.
- DLL1/DLL4 activates NOTCH1/NOTCH2.
- JAG1/JAG2 activates and inhibits NOTCH1/NOTCH2.
- ADAM17 activates NOTCH1/NOTCH2.
- NUMB inhibits NOTCH1/NOTCH2.
- ITCH inhibits NOTCH1/NOTCH2 by ubiquitination.
- The complex of APH1A/141938063 [APH1] + PSEN1/PSEN2 + NCSTN activates NOTCH1/NOTCH2.
- EP300 group (EP300, CREBBP, KAT2B, KAT2A) activates RBPJ.
- DVL3/DVL1 inhibits NOTCH1/NOTCH2.
- SPEN inhibits RBPJ.
- The complex of HDAC2/HDAC1 + CTBP1/CTBP2/141949543 [CTBP] inhibits RBPJ.
- HES1/HES4 inhibits RBPJ.
- The complex of HDAC2/HDAC1 + TLE3/141937656 [GRO] inhibits RBPJ.
- The complex of HDAC2/HDAC1 + NCOR2 inhibits RBPJ.
- ATXN1/ATXN1L inhibits RBPJ.

## Genes
- DVL3 (141947475): segment polarity protein dishevelled [K02353]
- DVL1 (141953908): segment polarity protein dishevelled [K02353]
- NOTCH1 (141952914): Notch 1 [K02599]
- CTBP1 (141942414): C-terminal binding protein [K04496; EC 1.1.1.428]
- CTBP2 (141946160): C-terminal binding protein [K04496; EC 1.1.1.428]
- 141949543: C-terminal binding protein [K04496; EC 1.1.1.428]
- 141937656: transducin-like enhancer protein 4 isoform X1 [K04497]
- TLE3 (141948507): transducin-like enhancer protein 3 isoform X1 [K04497]
- EP300 (141944465): E1A/CREB-binding protein [K04498; EC 2.3.1.48]
- CREBBP (141950986): E1A/CREB-binding protein [K04498; EC 2.3.1.48]
- PSEN1 (141943171): presenilin 1 [K04505; EC 3.4.23.-]
- PSEN2 (141941334): presenilin 2 [K04522; EC 3.4.23.-]
- ITCH (141951858): E3 ubiquitin-protein ligase Itchy [K05632; EC 2.3.2.26]
- MFNG (141944533): fringe [K05948; EC 2.4.1.222]
- LFNG (141950841): fringe [K05948; EC 2.4.1.222]
- RFNG (141952352): fringe [K05948; EC 2.4.1.222]
- DLL1 (141941034): delta [K06051]
- DLL4 (141943122): delta [K06051]
- JAG1 (141941527): jagged-1 [K06052]
- RBPJ (141942524): recombining binding protein suppressor of hairless [K06053]
- HES1 (141946985): hairy and enhancer of split 1 [K06054]
- HES4 (141953821): hairy and enhancer of split 1 [K06054]
- 141954049: transcription factor HES-5-like [K06055]
- NUMB (141943170): numb [K06057]
- DTX4 (141950049): deltex [K06058; EC 2.3.2.27]
- DTX1 (141951138): deltex [K06058; EC 2.3.2.27]
- DTX2 (141952769): deltex [K06058; EC 2.3.2.27]
- ADAM17 (141940552): disintegrin and metalloproteinase domain-containing protein 17 [K06059; EC 3.4.24.86]
- KAT2B (141940419): histone acetyltransferase [K06062; EC 2.3.1.48]
- KAT2A (141953454): histone acetyltransferase [K06062; EC 2.3.1.48]
- SNW1 (141943364): SNW domain-containing protein 1 [K06063]
- NCOR2 (141951473): nuclear receptor co-repressor 2 [K06065]
- HDAC2 (141940800): histone deacetylase 1/2 [K06067; EC 3.5.1.98]
- HDAC1 (141954595): histone deacetylase 1/2 [K06067; EC 3.5.1.98]
- NCSTN (141936441): nicastrin [K06171]
- APH1A (141936400): gamma-secretase subunit APH-1 [K06172]
- 141938063: gamma-secretase subunit APH-1 [K06172]
- HEY2 (141941785): hairy and enhancer of split related with YRPW motif [K09091]
- HEY1 (141954479): hairy and enhancer of split related with YRPW motif [K09091]
- HEYL (141954708): hairy and enhancer of split related with YRPW motif [K09091]
- NOTCH2 (141946664): Notch 2 [K20994]
- JAG2 (141943540): jagged-2 [K21635]
- ATXN1 (141944588): ataxin-1 [K23616]
- ATXN1L (141948719): ataxin-1 [K23616]
- SPEN (141954062): Msx2-interacting protein [K25100]
